Organism: Granulibacter bethesdensis CGDNIH1. Proteins placed by automatic annotation (unreviewed entries).

Member: UDP-glucose 4-epimerase (EC 5.1.3.2). Genes: GbCGDNIH1_1626 (Q0BRM8)
  UDP-alpha-D-glucose = UDP-alpha-D-galactose [RHEA:22168]

Pathway: galactose metabolism (carbohydrate metabolism) in Granulibacter bethesdensis CGDNIH1.
